# Chromatin organisation

Organism: Prasinoderma coloniale
Source: MapMan bin assignment (PLAZA 5.0)

Chromatin organisation > chromatin structure (15):
PRCOL_00000123, PRCOL_00000124, PRCOL_00000577, PRCOL_00001259, PRCOL_00002049, PRCOL_00003478, PRCOL_00004277, PRCOL_00004278, PRCOL_00004281, PRCOL_00004282, PRCOL_00004361, PRCOL_00004362, PRCOL_00004363, PRCOL_00006520, PRCOL_00006521

Chromatin organisation > histone chaperone activities (8):
- PRCOL_00000149
- PRCOL_00000961
- PRCOL_00001389
- PRCOL_00002176
- PRCOL_00004713
- PRCOL_00006095
- PRCOL_00006753
- PRCOL_00007075

Chromatin organisation > post-translational histone modification (57):
- PRCOL_00000133
- PRCOL_00000299
- PRCOL_00000601
- PRCOL_00000660
- PRCOL_00000836
- PRCOL_00000885
- PRCOL_00001022
- PRCOL_00001072
- PRCOL_00001206
- PRCOL_00001230
- PRCOL_00001232
- PRCOL_00001278
- PRCOL_00001297
- PRCOL_00001432
- PRCOL_00001481
- PRCOL_00001547
- PRCOL_00001660
- PRCOL_00001731
- PRCOL_00001780
- PRCOL_00001849
- PRCOL_00001934
- PRCOL_00001946
- PRCOL_00002305
- PRCOL_00002496
- PRCOL_00002727
- PRCOL_00002866
- PRCOL_00002940
- PRCOL_00003202
- PRCOL_00003210
- PRCOL_00003492
- PRCOL_00003683
- PRCOL_00004030
- PRCOL_00004186
- PRCOL_00004311
- PRCOL_00004438
- PRCOL_00004506
- PRCOL_00004531
- PRCOL_00004606
- PRCOL_00005022
- PRCOL_00005078
- PRCOL_00005144
- PRCOL_00005198
- PRCOL_00005530
- PRCOL_00005758
- PRCOL_00005844
- PRCOL_00005988
- PRCOL_00006066
- PRCOL_00006086
- PRCOL_00006094
- PRCOL_00006128
- PRCOL_00006314
- PRCOL_00006664
- PRCOL_00006742
- PRCOL_00006753
- PRCOL_00006920
- PRCOL_00007086
- PRCOL_00007261

Chromatin organisation > nucleosome remodeling (24):
- PRCOL_00000031
- PRCOL_00006066
- PRCOL_00004212
- PRCOL_00000400
- PRCOL_00001942
- PRCOL_00004506
- PRCOL_00002532
- PRCOL_00005473
- PRCOL_00001825
- PRCOL_00004139
- PRCOL_00000445
- PRCOL_00000609
- PRCOL_00003770
- PRCOL_00006572
- PRCOL_00000765
- PRCOL_00005988
- PRCOL_00006245
- PRCOL_00005342
- PRCOL_00001022
- PRCOL_00004031
- PRCOL_00006526
- PRCOL_00004563
- PRCOL_00002928
- PRCOL_00006629

Chromatin organisation > DNA methylation (3):
PRCOL_00001556, PRCOL_00002854, PRCOL_00004682

Chromatin organisation > organelle machinery (1):
- PRCOL_00004949

Identifier: 12
Child terms with annotated genes: Chromatin organisation > chromatin structure (15); Chromatin organisation > histone chaperone activities (8); Chromatin organisation > post-translational histone modification (57); Chromatin organisation > nucleosome remodeling (24); Chromatin organisation > DNA methylation (3); Chromatin organisation > organelle machinery (1)
